Nucleotide metabolism > pyrimidines > catabolism > pseudouridine catabolic pathway
Marchantia polymorpha, MapMan bin assignment (PLAZA 5.0)

Identifier: 6.2.4.7
Parent bin: Nucleotide metabolism > pyrimidines > catabolism
Child terms with annotated genes: Nucleotide metabolism > pyrimidines > catabolism > pseudouridine catabolic pathway > pseudouridine kinase (PUKI) (1); Nucleotide metabolism > pyrimidines > catabolism > pseudouridine catabolic pathway > pseudouridine monophosphate glycosylase (PUMY) (1)

Nucleotide metabolism > pyrimidines > catabolism > pseudouridine catabolic pathway > pseudouridine kinase (PUKI) (1):
Mapoly0044s0080

Nucleotide metabolism > pyrimidines > catabolism > pseudouridine catabolic pathway > pseudouridine monophosphate glycosylase (PUMY) (1):
- Mapoly0048s0046
